Vesicle trafficking > multi-pathway trafficking regulation > clathrin coated vesicle (CCV) machinery > TPLATE cargo co-adaptor complex > component TPLATE
Arabidopsis thaliana, MapMan bin assignment (MapMan store resource 532)

Identifier: 22.5.1.7.1
Parent bin: Vesicle trafficking > multi-pathway trafficking regulation > clathrin coated vesicle (CCV) machinery > TPLATE cargo co-adaptor complex

Genes assigned to this bin (1):
- TPLATE (ARM repeat superfamily protein)
